Organism: Lysobacter dokdonensis DS-58. Proteins placed by automatic annotation (unreviewed entries).

Sub-pathway: N(2)-acetyl-L-ornithine from L-glutamate
Step 2 of 4: acetylglutamate kinase (EC 2.7.2.8). Genes: LF41_533 (A0A0A2WFI1)
  N-acetyl-L-glutamate + ATP = N-acetyl-L-glutamyl 5-phosphate + ADP [RHEA:14629]
Step 3 of 4: N-acetyl-gamma-glutamyl-phosphate reductase (EC 1.2.1.38). Genes: argC (LF41_531, A0A0A2WE70)
  N-acetyl-L-glutamate 5-semialdehyde + phosphate + NADP(+) = N-acetyl-L-glutamyl 5-phosphate + NADPH + H(+) [RHEA:21588]

Sub-pathway: carbamoyl phosphate from bicarbonate
Step 1 of 1: carbamoyl-phosphate synthase (glutamine-hydrolyzing) (EC 6.3.5.5). Genes: carA (LF41_752, A0A0A2WJ78)
  hydrogencarbonate + L-glutamine + 2 ATP + H2O = carbamoyl phosphate + L-glutamate + 2 ADP + phosphate + 2 H(+) [RHEA:18633]
  L-glutamine + H2O = L-glutamate + NH4(+) [RHEA:15889]
Step 1 of 1: carbamoyl-phosphate synthase (glutamine-hydrolyzing) (EC 6.3.5.5); carbamoyl-phosphate synthase (ammonia) (EC 6.3.4.16). Genes: carB (LF41_749, A0A0A2WK97)
  hydrogencarbonate + L-glutamine + 2 ATP + H2O = carbamoyl phosphate + L-glutamate + 2 ADP + phosphate + 2 H(+) [RHEA:18633]
  hydrogencarbonate + NH4(+) + 2 ATP = carbamoyl phosphate + 2 ADP + phosphate + 2 H(+) [RHEA:18029]

Sub-pathway: L-arginine from L-ornithine and carbamoyl phosphate
Step 3 of 3: argininosuccinate lyase (EC 4.3.2.1). Genes: argH (LF41_530, A0A0A2WJS1)
  2-(N(omega)-L-arginino)succinate = fumarate + L-arginine [RHEA:24020]

Not placed at a step:
Member: N-acetylornithine carbamoyltransferase (EC 2.1.3.9). Genes: argF' (LF41_536, A0A0A2WE76)
  N(2)-acetyl-L-ornithine + carbamoyl phosphate = N(2)-acetyl-L-citrulline + phosphate + H(+) [RHEA:18609]
Member. Genes: argE' (LF41_534, A0A0A2WZU5)
  N(2)-acetyl-L-citrulline + H2O = L-citrulline + acetate [RHEA:61092]
Other members. Genes: LF41_535 (A0A0A2WJS7)

Pathway: L-arginine biosynthesis (amino-acid biosynthesis) in Lysobacter dokdonensis DS-58.
